A KEGG organism pathway
Organism: Cognatishimia activa (Prokaryotes > Bacteria > Alphaproteobacteria > Cognatishimia)
Derived from the reference map by orthology, which does not show that the pathway is active here.

Reaction sequence 1:
Step 1: D-Glucose 1-phosphate => dTDP-glucose. dTTP + D-Glucose 1-phosphate <=> Diphosphate + dTDP-glucose (R02328, EC 2.7.7.24). Catalysed by glucose-1-phosphate thymidylyltransferase: rfbA (HZ995_11995).
Step 2: dTDP-glucose => dTDP-4-oxo-6-deoxy-D-glucose. dTDP-glucose <=> dTDP-4-oxo-6-deoxy-D-glucose + H2O (R06513, EC 4.2.1.46). Catalysed by dTDP-glucose 4,6-dehydratase: rfbB (HZ995_11975).
Step 3: dTDP-4-oxo-6-deoxy-D-glucose <=> dTDP-4-dehydro-beta-L-rhamnose (R06514, EC 5.1.3.13). Catalysed by dTDP-4-dehydrorhamnose 3,5-epimerase: rfbC (HZ995_11970).
Step 4: dTDP-4-dehydro-beta-L-rhamnose => dTDP-L-rhamnose. dTDP-L-rhamnose + NADP+ <=> dTDP-4-dehydro-beta-L-rhamnose + NADPH + H+ (R02777, EC 1.1.1.133). Catalysed by dTDP-4-dehydrorhamnose reductase: rfbD (HZ995_11980).

Further reactions:
D-Glucose 1-phosphate <=> D-Glucose 6-phosphate (R08639, EC 5.4.2.2). Catalysed by phosphoglucomutase: HZ995_01755.
1D-myo-Inositol 3-phosphate => myo-Inositol. 1D-myo-Inositol 3-phosphate + H2O <=> myo-Inositol + Orthophosphate (R01187, EC 3.1.3.25). Catalysed by myo-inositol-1(or 4)-monophosphatase: HZ995_07225, HZ995_00235.
myo-Inositol => 2,4,6/3,5-Pentahydroxycyclohexanone. myo-Inositol + NAD+ <=> 2,4,6/3,5-Pentahydroxycyclohexanone + NADH + H+ (R01183, EC 1.1.1.18). Catalysed by myo-inositol 2-dehydrogenase / D-chiro-inositol 1-dehydrogenase: HZ995_08860, iolG (HZ995_09880).
D-Glucose => D-Glucose 6-phosphate. ATP + D-Glucose <=> ADP + D-Glucose 6-phosphate (R00299, EC 2.7.1.2). Catalysed by glucokinase: HZ995_04975.

Compounds on the reference map, across all species:
D-Glucose; D-Glucose 6-phosphate; D-Glucose 1-phosphate; myo-Inositol; Streptomycin; dTDP-4-dehydro-beta-L-rhamnose; 2,4,6/3,5-Pentahydroxycyclohexanone; dTDP-glucose; Streptidine 6-phosphate; Streptomycin 6-phosphate; 1-Amino-1-deoxy-scyllo-inositol; Dihydrostreptomycin 6-phosphate; 1-Amino-1-deoxy-scyllo-inositol 4-phosphate; 1-Guanidino-1-deoxy-scyllo-inositol 4-phosphate; 1D-1-Guanidino-3-amino-1,3-dideoxy-scyllo-inositol; dTDP-L-rhamnose; dTDP-L-dihydrostreptose; 1D-myo-Inositol 3-phosphate; 1-Guanidino-1-deoxy-scyllo-inositol; 1D-1-Guanidino-1-deoxy-3-dehydro-scyllo-inositol; O-(1->4)-alpha-L-Dihydrostreptosyl-streptidine 6-phosphate; NDP-N-methyl-L-glucosamine; N1-Amidinostreptamine 6-phosphate; dTDP-4-oxo-6-deoxy-D-glucose

This pathway is Streptomycin biosynthesis - Cognatishimia activa.
KEGG pathway cact00521
Class: Metabolism > Biosynthesis of other secondary metabolites

Streptomycin is an aminocyclitol-aminoglycoside antibiotic produced by Streptomyces griseus. Streptomycin consists of aminocyclitol (streptidine), 6-deoxyhexose (streptose), and N-methyl-L-glucosamine moieties, which are formed by independent biosynthetic pathways. All of the moieties are derived from D-glucose. The streptidine moiety is synthesized via myo-inositol, which is then oxidized at C-1 and transaminated to give scyllo-inosamine. After phosphorylation, the compound is transamidinated by arginine. The same procedure is repeated at the C-3 position. The streptose moiety is made from D-glucose via a dTDP-glucose pathway. The exact biosynthetic route for the N-methyl-L-glucosamine moiety is unknown, though the biosynthetic gene cluster have been proposed.

Modules complete in this genome:
dTDP-L-Rha biosynthesis, Glc-1P => dTDP-L-Rha (M00793)

Related pathways:
Polyketide sugar unit biosynthesis
